Pathway: Carbapenem biosynthesis - Leeuwenhoekiella palythoae
KEGG pathway lpal00332
Organism: Leeuwenhoekiella palythoae (Prokaryotes > Bacteria > Bacteroidota > Leeuwenhoekiella)
Projected from a reference pathway through KEGG orthologs, so not all of it need apply to this organism.
Only part of this genome's gene assignments is listed here.
Class: Metabolism > Biosynthesis of other secondary metabolites

Reactions
- L-Glutamate => L-Glutamyl 5-phosphate. ATP + L-Glutamate <=> ADP + L-Glutamyl 5-phosphate (R00239, EC 2.7.2.11). Catalysed by glutamate 5-kinase: proB (LDL79_12200).
- L-Glutamyl 5-phosphate => L-Glutamate 5-semialdehyde. L-Glutamate 5-semialdehyde + Orthophosphate + NADP+ <=> L-Glutamyl 5-phosphate + NADPH + H+ (R03313, EC 1.2.1.41). Catalysed by glutamate-5-semialdehyde dehydrogenase: LDL79_12195.
